Peptidyl-diphthamide biosynthesis in Rhizoctonia solani AG-1 IA

Class: Protein modification. Proteins placed by automatic annotation (unreviewed entries).

Member: diphthine methyl ester synthase (EC 2.1.1.314). Genes: AG1IA_03836 (L8X0I4)
  2-[(3S)-amino-3-carboxypropyl]-L-histidyl-[translation elongation factor 2] + 4 S-adenosyl-L-methionine = diphthine methyl ester-[translation elongation factor 2] + 4 S-adenosyl-L-homocysteine + 3 H(+) [RHEA:42652]
Member. Genes: AG1IA_06880 (L8WRT0)
  2 [3Fe-4S](0)-[protein] + 2 Fe(2+)-[Dph3] + NADH = 2 [4Fe-4S](1+)-[protein] + 2 [Dph3] + NAD(+) + H(+) [RHEA:71239]
  [3Fe-4S](1+)-[protein] + Fe(2+)-[Dph3] = [3Fe-4S](0)-[protein] + Fe(3+)-[Dph3] [RHEA:71235]
Other members. Genes: AG1IA_05644 (L8WQC2), AG1IA_03247 (L8X0V6)
